Thiamine metabolism in Mycobacterium shigaense
Subsystem of 722731.3 (emmamglass/ProbioticsAndWomensHealth), a genome-scale metabolic model of Mycobacterium shigaense. It holds 8 reactions and 9 genes.
The model file names no subsystems; reactions are grouped by the subsystem or pathway that their identifiers have in BiGG, VMH, KEGG or MetaCyc, so a group may be only a fragment of its pathway.
Gene identifiers with a prefix, such as mshg:MSG_00631, appear to be sequence matches in KEGG and can belong to other species.

1. Hydroxymethylpyrimidine Kinase (Phosphorylating) (rxn28046_c), EC 2.7.1.49
   Toxopyrimidine + ATP <=> ADP + H+ + 4-Amino-5-phosphomethyl-2-methylpyrimidine  (cytosol)
   Genes: mshg:MSG_00631

2. Hydroxymethylpyrimidine Phosphokinase (rxn28109_c), EC 2.7.4.7
   4-Amino-5-phosphomethyl-2-methylpyrimidine + ATP <=> ADP + 4-Amino-2-methyl-5-diphosphomethylpyrimidine  (cytosol)
   Genes: mshg:MSG_00631

3. Tmp-Ppase (rxn29006_c), EC 2.5.1.3
   4-Methyl-5--2-phosphoethyl-thiazole + 4-Amino-2-methyl-5-diphosphomethylpyrimidine + H+ <=> PPi + Thiamine phosphate  (cytosol)
   Genes: mshg:MSG_00616

4. ATP:thiamin-phosphate phosphotransferase (rxn38718_c), EC 2.7.4.16
   Thiamine phosphate + ATP => ADP + TPP  (cytosol)
   Genes: mshg:MSG_01594 or aja:AJAP_17455

5. Thiamin Diphosphate Phosphohydrolase (rxn31790_c), EC 3.6.1.15
   H2O + TPP <=> Phosphate + H+ + Thiamine phosphate  (cytosol)
   Genes: mshg:MSG_01229 or psuu:Psuf_007680

6. Rxnqt-4191.D (rxn33098_c), EC 3.1.3.-, 3.1.3.100, 3.1.3.2
   H2O + Thiamine phosphate => Thiamin + Phosphate + H+  (cytosol)
   Genes: mshg:MSG_01229 or llm:llmg_1854 or psuu:Psuf_007680

7. 1-Deoxy-D-Xylulose-5-Phosphate Synthase (rxn27845_c), EC 2.2.1.7
   Pyruvate + H+ + Glyceraldehyde3-phosphate => CO2 + 1-deoxy-D-xylulose5-phosphate  (cytosol)
   Genes: mshg:MSG_01842

8. glycine oxidase (rxn07295_c), EC 1.4.3.19
   Glycine => Iminoglycine + 2 H+  (cytosol)
   Genes: mshg:MSG_00617